Dimethylallyl diphosphate biosynthesis in Umbelopsis isabellina

Class: Isoprenoid biosynthesis. Proteins placed by automatic annotation (unreviewed entries).

Sub-pathway: dimethylallyl diphosphate from isopentenyl diphosphate
Step 1 of 1: isopentenyl-diphosphate Delta-isomerase (EC 5.3.3.2). Genes: INT43_008574 (A0A8H7PVD1)
  isopentenyl diphosphate = dimethylallyl diphosphate [RHEA:23284]
